# Zfp473
Organism: Rattus norvegicus (translated from human by orthology)
Evidence: text mining, prediction, high-throughput screens or automatic expansion of pathway diagrams; not curated as such by hand
Identifier: F1LTH0

Text-mined or predicted regulation:
- E2f4 regulates transcription of Zfp473 [HTRIdb, PAZAR, DoRothEA confidence D; PMID 17531812]
- Transcription factors without a cited paper, each regulates transcription of Zfp473: A0A8I5ZMQ8, A6IHU9, Egr1, Ets1, Fos, Hnf4a, Tfap2c, Tp53 [PAZAR, DoRothEA confidence D]; E2f6, Hsf1, Nrf1 [ENCODE-proximal]; Foxj2, Six5 [ReMap, DoRothEA confidence D]